A KEGG organism pathway
Organism: Butyrivibrio fibrisolvens (Prokaryotes > Bacteria > Clostridia > Butyrivibrio)
Derived from the reference map by orthology, which does not show that the pathway is active here.

## Reaction sequence 1
1. D-Fructose 6-phosphate + D-Glyceraldehyde 3-phosphate <=> D-Erythrose 4-phosphate + D-Xylulose 5-phosphate (R01067, EC 2.2.1.1). Catalysed by transketolase: CIY_06850, CIY_06860.
2. D-Erythrose 4-phosphate + D-Fructose 6-phosphate <=> Sedoheptulose 7-phosphate + D-Glyceraldehyde 3-phosphate. Sedoheptulose 7-phosphate + D-Glyceraldehyde 3-phosphate <=> D-Erythrose 4-phosphate + D-Fructose 6-phosphate (R08575, EC 2.2.1.2). Catalysed by transaldolase: CIY_08310.
3. Sedoheptulose 7-phosphate + D-Glyceraldehyde 3-phosphate <=> D-Ribose 5-phosphate + D-Xylulose 5-phosphate (R01641, EC 2.2.1.1). Catalysed by transketolase: CIY_06850, CIY_06860.
4. D-Xylulose 5-phosphate <=> D-Ribulose 5-phosphate. D-Ribulose 5-phosphate <=> D-Xylulose 5-phosphate (R01529, EC 5.1.3.1). Catalysed by ribulose-phosphate 3-epimerase: CIY_06330, CIY_08730.
5. D-Ribulose 5-phosphate <=> D-Ribose 5-phosphate. D-Ribose 5-phosphate <=> D-Ribulose 5-phosphate (R01056, EC 5.3.1.6). Catalysed by ribose 5-phosphate isomerase B: CIY_10310, CIY_34780.

## Reaction sequence 2 (genes listed for only part of it)
1. beta-D-Glucose 6-phosphate => D-Glucono-1,5-lactone 6-phosphate. Reaction R02736 or R10907. No gene is listed for this step.
2. D-Glucono-1,5-lactone 6-phosphate => 6-Phospho-D-gluconate. D-Glucono-1,5-lactone 6-phosphate + H2O <=> 6-Phospho-D-gluconate (R02035, EC 3.1.1.31). Catalysed by 6-phosphogluconolactonase: CIY_17330.
3. 6-Phospho-D-gluconate => D-Ribulose 5-phosphate. Reaction R01528 or R10221. No gene is listed for this step.
4. D-Ribulose 5-phosphate <=> D-Xylulose 5-phosphate. Reaction R01529 (CIY_06330, CIY_08730), as in step 4 of reaction sequence 1.
5. From the product of step 3: D-Ribulose 5-phosphate <=> D-Ribose 5-phosphate. Reaction R01056 (CIY_10310, CIY_34780), as in step 5 of reaction sequence 1.
6. D-Ribose 5-phosphate + D-Xylulose 5-phosphate <=> Sedoheptulose 7-phosphate + D-Glyceraldehyde 3-phosphate. Reaction R01641 (CIY_06850, CIY_06860), as in step 3 of reaction sequence 1.
7. Sedoheptulose 7-phosphate + D-Glyceraldehyde 3-phosphate <=> D-Erythrose 4-phosphate + D-Fructose 6-phosphate. Reaction R08575 (CIY_08310), as in step 2 of reaction sequence 1.
8. D-Erythrose 4-phosphate + D-Xylulose 5-phosphate <=> D-Fructose 6-phosphate + D-Glyceraldehyde 3-phosphate. Reaction R01067 (CIY_06850, CIY_06860), as in step 1 of reaction sequence 1.
9. D-Fructose 6-phosphate <=> alpha-D-Glucose 6-phosphate. alpha-D-Glucose 6-phosphate <=> D-Fructose 6-phosphate (R13199, EC 5.3.1.9). Catalysed by glucose-6-phosphate isomerase: CIY_28610.
10. alpha-D-Glucose 6-phosphate <=> beta-D-Glucose 6-phosphate (R02739, EC 5.3.1.9). Catalysed by glucose-6-phosphate isomerase: CIY_28610.

## Reaction sequence 3 (genes listed for only part of it)
1. D-Ribulose 5-phosphate + Formaldehyde <=> D-arabino-Hex-3-ulose 6-phosphate. Reaction R05338. No gene is listed for this step.
2. D-arabino-Hex-3-ulose 6-phosphate <=> D-Fructose 6-phosphate. Reaction R05339. No gene is listed for this step.
3. D-Fructose 6-phosphate => D-Fructose 1,6-bisphosphate. ATP + D-Fructose 6-phosphate <=> ADP + D-Fructose 1,6-bisphosphate (R00756, EC 2.7.1.11). Catalysed by 6-phosphofructokinase 1: CIY_25040; ATP-dependent phosphofructokinase / diphosphate-dependent phosphofructokinase: CIY_29440, CIY_31360, CIY_33570.
4. D-Fructose 1,6-bisphosphate <=> D-Glyceraldehyde 3-phosphate. D-Fructose 1,6-bisphosphate <=> Glycerone phosphate + D-Glyceraldehyde 3-phosphate (R01068, EC 4.1.2.13). Catalysed by fructose-bisphosphate aldolase, class II: CIY_02630.

## Further reactions
- 2-Dehydro-3-deoxy-6-phospho-D-gluconate <=> D-Glyceraldehyde 3-phosphate + Pyruvate (R05605, EC 4.1.2.14). Catalysed by 2-dehydro-3-deoxyphosphogluconate aldolase / (4S)-4-hydroxy-2-oxoglutarate aldolase: CIY_24190.
- D-Ribose 5-phosphate <=> 5-Phospho-alpha-D-ribose 1-diphosphate. ATP + D-Ribose 5-phosphate <=> AMP + 5-Phospho-alpha-D-ribose 1-diphosphate (R01049, EC 2.7.6.1). Catalysed by ribose-phosphate pyrophosphokinase: CIY_06670.
- 2-Dehydro-3-deoxy-D-gluconate => 2-Dehydro-3-deoxy-6-phospho-D-gluconate. ATP + 2-Dehydro-3-deoxy-D-gluconate <=> ADP + 2-Dehydro-3-deoxy-6-phospho-D-gluconate (R01541, EC 2.7.1.45). Catalysed by 2-dehydro-3-deoxygluconokinase: CIY_24150.
- D-Xylulose 5-phosphate => D-Glyceraldehyde 3-phosphate. D-Xylulose 5-phosphate + Orthophosphate <=> Acetyl phosphate + D-Glyceraldehyde 3-phosphate + H2O (R01621, EC 4.1.2.9). Catalysed by xylulose-5-phosphate/fructose-6-phosphate phosphoketolase: CIY_04700.
- D-Fructose 6-phosphate <=> D-Fructose 1,6-bisphosphate. Diphosphate + D-Fructose 6-phosphate <=> Orthophosphate + D-Fructose 1,6-bisphosphate (R00764, EC 2.7.1.90). Catalysed by ATP-dependent phosphofructokinase / diphosphate-dependent phosphofructokinase: CIY_29440, CIY_31360, CIY_33570.
- alpha-D-Glucose 6-phosphate <=> beta-D-Fructose 6-phosphate (R02740, EC 5.3.1.9). Catalysed by glucose-6-phosphate isomerase: CIY_28610.
- alpha-D-Ribose 1-phosphate <=> D-Ribose 5-phosphate (R01057, EC 5.4.2.2). Catalysed by phosphoglucomutase: CIY_04690, CIY_10220.
- 2-Deoxy-D-ribose 5-phosphate <=> D-Glyceraldehyde 3-phosphate. 2-Deoxy-D-ribose 5-phosphate <=> D-Glyceraldehyde 3-phosphate + Acetaldehyde (R01066, EC 4.1.2.4). Catalysed by deoxyribose-phosphate aldolase: CIY_25330.

Name of this pathway: Pentose phosphate pathway - Butyrivibrio fibrisolvens
KEGG pathway bfi00030
Class: Metabolism > Carbohydrate metabolism

## Modules complete in this genome
- Glucuronate degradation, glucuronate => pyruvate + glyceraldehyde-3P (M00061)
- PRPP biosynthesis, ribose-5P => PRPP (M00005)
- Pentose phosphate pathway, non-oxidative phase, fructose-6P => ribose-5P (M00007)
